7,8-dihydroneopterin triphosphate biosynthesis in Pseudoselenomonas ruminis

Class: Cofactor biosynthesis. Proteins placed by automatic annotation (unreviewed entries).

Sub-pathway: 7,8-dihydroneopterin triphosphate from GTP
Step 1 of 1: GTP cyclohydrolase I (EC 3.5.4.16). Genes: folE2 (FZ040_09815, A0A5D6W1A3), folE (FZ040_11190, A0A5D6W1Z5)
  GTP + H2O = 7,8-dihydroneopterin 3'-triphosphate + formate + H(+) [RHEA:17473]
